Glutathione metabolism in Oleiphilus messinensis

Class: Sulfur metabolism. Proteins placed by automatic annotation (unreviewed entries).

Member: gamma-glutamyltransferase (EC 2.3.2.2); glutathione gamma-glutamate hydrolase (EC 3.4.19.13). Genes: OLMES_4648 (A0A1Y0IGX1)
  an N-terminal (5-L-glutamyl)-[peptide] + an alpha-amino acid = 5-L-glutamyl amino acid + an N-terminal L-alpha-aminoacyl-[peptide] [RHEA:23904]
  glutathione + H2O = L-cysteinylglycine + L-glutamate [RHEA:28807]
  an S-substituted glutathione + H2O = an S-substituted L-cysteinylglycine + L-glutamate [RHEA:59468]
